Chorismate biosynthesis in Draconibacterium sediminis

Class: Metabolic intermediate biosynthesis. Proteins placed by automatic annotation (unreviewed entries).

Sub-pathway: chorismate from D-erythrose 4-phosphate and phosphoenolpyruvate
Step 3 of 7: 3-dehydroquinate dehydratase (EC 4.2.1.10). Genes: aroQ (LH29_12375, A0A0D8JA49)
  3-dehydroquinate = 3-dehydroshikimate + H2O [RHEA:21096]
Step 5 of 7: shikimate kinase (EC 2.7.1.71). Genes: aroK (LH29_23440, A0A0D8J5U2)
  shikimate + ATP = 3-phosphoshikimate + ADP + H(+) [RHEA:13121]
Step 6 of 7: 3-phosphoshikimate 1-carboxyvinyltransferase (EC 2.5.1.19). Genes: aroA (LH29_17870, A0A0D8J9I0)
  3-phosphoshikimate + phosphoenolpyruvate = 5-O-(1-carboxyvinyl)-3-phosphoshikimate + phosphate [RHEA:21256]
Step 7 of 7: chorismate synthase (EC 4.2.3.5). Genes: aroC (LH29_24190, A0A0D8J496)
  5-O-(1-carboxyvinyl)-3-phosphoshikimate = chorismate + phosphate [RHEA:21020]
